EMBL GEMs Nitrosovibrio tenuis Nv1, a genome-scale metabolic model of Nitrosovibrio tenuis Nv1: subsystems with one or two reactions
The model file names no subsystems; reactions are grouped by the subsystem or pathway that their identifiers have in BiGG, VMH, KEGG or MetaCyc, so a group may be only a fragment of its pathway.

1. 5 carboxymethyl 2 hydroxymuconate delta isomerase, EC 5.3.3.10
   5-Carboxymethyl-2-hydroxymuconate -> 5-Carboxy-2-oxohept-3-enedioate  (cytosol)
Subsystem: Tyrosine metabolism

1. Phosphoacetylglucosamine mutase, EC 5.4.2.3
   N-Acetyl-D-glucosamine 6-phosphate <-> N-Acetyl-D-glucosamine 1-phosphate  (cytosol)
Subsystem: Aminosugars metabolism

1. Deoxycytidine kinase, EC 2.7.1.145, 2.7.1.213, 2.7.1.74
   ATP + Deoxycytidine -> ADP + DCMP + H+  (cytosol)
2. Deoxyinosine kinase
   ATP + Deoxyinosine -> ADP + DIMP  (cytosol)
   Genes: WP_090828026.1
Subsystem: Nucleotides and nucleic acids

1. Adenosine kinase
   Adenosine + GTP -> AMP + GDP + H+  (cytosol)
   Genes: WP_090829567.1
2. Adenosine kinase
   Adenosine + DGTP -> AMP + DGDP + H+  (cytosol)
   Genes: WP_090829567.1
Subsystem: Purine synthesis

1. 4 amino 5 hydroxymethyl 2 methylpyrimidine synthetase
   5-amino-1-(5-phospho-D-ribosyl)imidazole + H2O -> 4-Amino-5-hydroxymethyl-2-methylpyrimidine + Glycolaldehyde + 0.5 O2 + Phosphate  (cytosol)
   Genes: WP_090829373.1
Subsystem: Coenzymes and prosthetic groups

1. Phosphoribosylaminoimidazole carboxylase  ATP dependent
   5-amino-1-(5-phospho-D-ribosyl)imidazole + ATP + CO2 + H2O -> 5-amino-1-(5-phospho-D-ribosyl)imidazole-4-carboxylate + ADP + 2 H+ + Phosphate  (cytosol)
   Genes: WP_090826330.1 and WP_090826331.1
Subsystem: Purine metabolism (De novo)

1. Pyruvate dehydrogenase (dihydrolipoamide dehydrogenase) reversible, EC 1.8.1.4
   NAD+ + Dihydrolipoamide -> H+ + NADH + Lipoamide  (cytosol)
   Genes: WP_090827987.1 or WP_090828251.1
2. Oxoglutarate dehydrogenase (lipoamide), EC 1.2.4.2
   2-Oxoglutarate + H+ + Lipoamide <-> CO2 + S Succinyldihydrolipoamide  (cytosol)
   Genes: WP_090827991.1
Subsystem: TCA cycle

1. L-alanine dehydrogenase, EC 1.4.1.1
   L-Alanine + H2O + NAD+ -> H+ + NADH + Ammonium + Pyruvate  (cytosol)
   Genes: WP_090826906.1
2. Ornithine transacetylase, EC 2.3.1.35
   N2-Acetyl-L-ornithine + L-Glutamate <-> N-Acetyl-L-glutamate + Ornithine  (cytosol)
   Genes: WP_090828150.1
Subsystem: Amino Acid Metabolism

1. D-alanine transaminase, EC 2.6.1.21
   2-Oxoglutarate + D-Alanine <-> D-Glutamate + Pyruvate  (cytosol)
   Genes: WP_090829182.1
Subsystem: Stickland Reaction

1. Aldehyde dehydrogenase  formaldehyde  NAD, EC 1.2.1.46
   Formaldehyde + H2O + NAD+ -> Formate + 2 H+ + NADH  (cytosol)
   Genes: WP_090826827.1
Subsystem: Redox Metabolism

1. B alanine pyruvate aminotransferase, EC 2.6.1.18
   Beta-Alanine + Pyruvate <-> L-Alanine + Malonate semialdehyde  (cytosol)
Subsystem: beta-Alanine metabolism

1. Arginine/ornithine antiporter
   Ornithine [cytosol] + L-Arginine [extracellular space] <-> L-Arginine [cytosol] + Ornithine [extracellular space]
Subsystem: ARG transport

1. Benzoylsuccinyl-CoA thiolase
   CoA + 4 H+ + O-Succinylbenzoyl-CoA <-> Succinyl-CoA + Benzoyl-CoA  (cytosol)
2. Succinyl:benzoate CoA transferase
   4 H+ + Succinyl-CoA + Benzoate <-> Succinate + Benzoyl-CoA  (cytosol)
Subsystem: Aromatic Compound degradation

1. Cellobiose phosphorylase, EC 2.4.1.20
   Phosphate + Cellobiose <-> D-Glucose 1-phosphate + D-Glucose  (cytosol)
   Genes: WP_090827659.1
Subsystem: Cellulose Metabolism

1. Cyanophycinase
   2 H2O + Cyanophycin (multi-Larginyl-poli [L--aspartic acid]) polimer (n+2) -> L-Arginine + L-Aspartate + Cyanophycin (multi-Larginyl-poli [L--aspartic acid]) polimer (n)  (cytosol)
2. Cyanophycin sinthetase
   L-Arginine + L-Aspartate + 2 ATP + Cyanophycin (multi-Larginyl-poli [L--aspartic acid]) polimer (n) -> 2 ADP + 2 H+ + 2 Phosphate + Cyanophycin (multi-Larginyl-poli [L--aspartic acid]) polimer (n+2)  (cytosol)
   Genes: WP_090827791.1
Subsystem: cyanophycin metabolism

1. Menauinol oxidase  72 protons
   4 H+ [cytosol] + 0.5 O2 [cytosol] + Menaquinol 7 [cytosol] -> H2O [cytosol] + 4 H+ [extracellular space] + Menaquinone 7 [cytosol]
2. NADH dehydrogenase  Menaquinone 7  no proton
   H+ + NADH + Menaquinone 7 -> NAD+ + Menaquinol 7  (cytosol)
   Genes: WP_090827437.1
Subsystem: Membrane bioenergetics

1. Dihydroxyacetone kinase, EC 2.7.1.29
   ATP + Dihydroxyacetone -> ADP + Dihydroxyacetone phosphate + H+  (cytosol)
   Genes: WP_090829016.1
Subsystem: Glycerolipid metabolism

1. Dihydroneopterin aldolase
   Dihydroneopterin -> Glycolaldehyde + 2 Amino 4 hydroxy 6 hydroxymethyl 7 8 dihydropteridine  (cytosol)
   Genes: WP_090828027.1
2. Dihydropteroate synthase
   4-Aminobenzoate + 2 Amino 4 hydroxy 6 hydroxymethyl 7 8 dihydropteridine -> Dihydropteroate + H2O  (cytosol)
   Genes: WP_090826823.1
Subsystem: Folate biosynthesis

1. GTP cyclohydrolase II
   GTP + 3 H2O -> Formate + 2 H+ + Diphosphate + 2 5 Diamino 6 hydroxy 4 5 phosphoribosylamino pyrimidine  (cytosol)
   Genes: WP_090829503.1
2. Diaminohydroxyphosphoribosylaminopyrimidine deaminase
   H+ + H2O + 2 5 Diamino 6 hydroxy 4 5 phosphoribosylamino pyrimidine -> 5-Amino-6-(5'-phosphoribosylamino)uracil + Ammonium  (cytosol)
   Genes: WP_090829520.1
Subsystem: Riboflavin metabolism

1. Fatty acid oxidation (octadecanoate)
   ATP + 9 CoA + 8 FAD + 8 H2O + 8 NAD+ + Octadecanoate (n-C18:0) -> 9 Acetyl-CoA + AMP + 8 FADH2 + 8 H+ + 8 NADH + Diphosphate  (cytosol)
Subsystem: Fatty Acid Metabolism

1. D Fructose 1 phosphate D glyceraldehyde 3 phosphate lyase, EC 4.1.2.13
   D-Fructose 1-phosphate <-> Dihydroxyacetone phosphate + D-Glyceraldehyde  (cytosol)
   Genes: WP_090829089.1
Subsystem: Fructose and mannose metabolism

1. Galactose 1 phosphate uridylyltransferase, EC 2.7.7.64
   Alpha-D-Galactose 1-phosphate + H+ + UTP <-> Diphosphate + UDPgalactose  (cytosol)
   Genes: WP_090828639.1
Subsystem: Galactose metabolism

1. D-glucarate transport via proton symport, reversible
   D-Glucarate [extracellular space] + H+ [extracellular space] <-> D-Glucarate [cytosol] + H+ [cytosol]
2. 3-phenylpropionate transport via proton symport, reversible
   H+ [extracellular space] + Phenylpropanoate [extracellular space] <-> H+ [cytosol] + Phenylpropanoate [cytosol]
   Genes: WP_090828666.1
Subsystem: Putative Transporters

1. Glycolate oxidase, EC 1.1.3.15
   Glycolate + O2 -> Glyoxylate + Hydrogen peroxide  (cytosol)
   Genes: WP_090829597.1 and WP_090829598.1 and WP_090829599.1
Subsystem: Glyoxylate and dicarboxylate metabolism

1. Glyoxalase I; Ni-dependent, EC 4.4.1.5
   (R)-S-Lactoylglutathione <-> Reduced glutathione + Methylglyoxal  (cytosol)
   Genes: WP_090829452.1
2. Phosphoribulokinase, EC 2.7.1.19
   ATP + D-Ribulose 5-phosphate -> ADP + H+ + D-Ribulose 1,5-bisphosphate  (cytosol)
Subsystem: Calvin cycle/Pentose phosphate pathway

1. Glutathione hydralase (periplasmic), EC 3.4.19, 3.4.19.13
   Reduced glutathione + H2O -> Cys-Gly + L-Glutamate  (cytosol)
Subsystem: Glutathione metabolism

1. HCO3 equilibration reaction, EC 4.2.1.1
   CO2 + H2O <-> H+ + Bicarbonate  (cytosol)
   Genes: WP_090826616.1 or WP_090827066.1 (can also be spontaneous)
Subsystem: Butanoate metabolism

1. Isobutyryl-CoA mutase, EC 5.4.99.13
   Butanoyl-CoA <-> Isobutyryl-CoA  (cytosol)
2. Inositol 2-dehydrogenase, EC 1.1.1.18
   Myo-Inositol + NAD+ -> H+ + NADH + 2-Inosose  (cytosol)
   Genes: WP_090829067.1
Subsystem: Central Metabolism

1. Alpha glucosidase, EC 3.2.1.20
   H2O + Maltose -> 2 D-Glucose  (cytosol)
   Genes: WP_090828812.1
Subsystem: Starch and sucrose metabolism

1. 2C-methyl-D-erythritol 2,4 cyclodiphosphate dehydratase
   2-C-methyl-D-erythritol 2,4-cyclodiphosphate + H+ -> 1-hydroxy-2-methyl-2-(E)-butenyl 4-diphosphate + H2O  (cytosol)
   Genes: WP_090826842.1
Subsystem: Polyprenyl Metabolism

1. L methionine S oxide reductase  trdrd, EC 1.8.4.13, 1.8.4.14
   Reduced thioredoxin + L Methionine S oxide -> H2O + L-Methionine + Oxidized thioredoxin  (cytosol)
   Genes: WP_090827735.1
2. L methionine S oxide reductase  H2O2
   Hydrogen peroxide + L-Methionine -> H2O + L Methionine S oxide  (cytosol)
   Genes: WP_090827735.1
Subsystem: Amino acids and related molecules

1. Myo Inositol 1 phosphate synthase, EC 5.5.1.4
   D-Glucose 6-phosphate -> 1D-myo-Inositol 1-phosphate  (cytosol)
Subsystem: Inositol phosphate metabolism

1. Nicotinate-mononucleotide adenylyltransferase, EC 6.3.5.1
   ATP + Deamino-NAD+ + L-Glutamine + H2O -> AMP + L-Glutamate + H+ + NAD+ + Diphosphate  (cytosol)
   Genes: WP_090825739.1 or WP_090827805.1
Subsystem: NAD Metabolism

1. NAPRTase, EC 2.4.2.11
   H+ + Nicotinate + 5-Phospho-alpha-D-ribose 1-diphosphate -> Nicotinate D-ribonucleotide + Diphosphate  (cytosol)
   Genes: WP_090827768.1
Subsystem: Nicotinate and nicotinamide metabolism

1. Ammomnium proton dissociation
   H+ + Ammonia <-> Ammonium  (cytosol)
   Genes: none (spontaneous)
Subsystem: Other

1. Nucleoside-triphosphatase (ATP), EC 3.6.4.9
   ATP + H2O -> ADP + H+ + Phosphate  (cytosol)
   Genes: WP_090825983.1 or WP_090826878.1 or WP_090827815.1
2. ATP maintenance requirement, EC 3.6.1.15, 3.6.1.3, 3.6.1.5
   ATP + H2O -> ADP + H+ + Phosphate  (cytosol)
   Genes: none (spontaneous)
Subsystem: Biomass and maintenance functions

1. NTRARz
   Nitrate + Reduced thioredoxin -> H2O + Nitrite + Oxidized thioredoxin  (cytosol)
   Genes: WP_090826189.1
Subsystem: Nitrite metabolism

1. Oxalate decarboxylase, EC 4.1.1.2
   H+ + Oxalate -> CO2 + Formate  (cytosol)
   Genes: WP_090827644.1
Subsystem: Photorespiration/Glyoxylate Degredation

1. Pyruvate dehydrogenase (lipoamide), EC 1.2.4.1
   H+ + Pyruvate + Lipoamide -> CO2 + S-Acetyldihydrolipoamide  (cytosol)
   Genes: WP_090828432.1
2. Pyruvate dehydrogenase (dihydrolipoamide) reversible, EC 2.3.1.12
   CoA + S-Acetyldihydrolipoamide <-> Acetyl-CoA + Dihydrolipoamide  (cytosol)
   Genes: WP_090828433.1
Subsystem: Gluconeogenesis

1. Polyphosphate kinase
   ATP + Diphosphate -> ADP + Inorganic triphosphate  (cytosol)
   Genes: WP_090827391.1 or WP_090829090.1
2. Polyphosphate kinase
   ATP + Phosphate -> ADP + Diphosphate  (cytosol)
   Genes: WP_090827391.1
Subsystem: Respiration

1. Ribulose-bisphosphate carboxylase, EC 4.1.1.39
   O2 + D-Ribulose 1,5-bisphosphate -> 2-Phosphoglycolate + 3-Phospho-D-glycerate + 2 H+  (cytosol)
   Genes: WP_090826548.1 and WP_090826550.1
Subsystem: Carbon fixation

1. Sulfate adenylyltransferase, EC 2.7.7.4
   ATP + H+ + Sulfate -> Adenosine 5'-phosphosulfate + Diphosphate  (cytosol)
   Genes: WP_090829327.1 and WP_090829339.1
Subsystem: Nucleotides

1. SER AL, EC 4.3.1.19
   L-Serine -> H+ + Pyruvate + Ammonia  (cytosol)
   Genes: WP_090829050.1
Subsystem: Glycine, serine and threonine metabolism

1. Sucrose phosphate synthase, EC 2.4.1.14
   D-Fructose 6-phosphate + UDPglucose -> H+ + Sucrose 6-phosphate + UDP  (cytosol)
   Genes: WP_090826519.1
2. Sucrose-phosphate phosphatase, EC 3.1.3.24
   H2O + Sucrose 6-phosphate -> Phosphate + Sucrose  (cytosol)
Subsystem: Glycogen and sucrose metabolism

1. DTDP-4-dehydrorhamnose reductase, EC 1.1.1.133
   DTDP-L-rhamnose + NADP+ <-> DTDP-4-dehydro-6-deoxy-L-mannose + H+ + NADPH  (cytosol)
   Genes: WP_090827253.1
Subsystem: Lipopolysaccharide biosynthesis

1. Hydrogen peroxide reductase (thioredoxin), EC 1.11.1.16
   Hydrogen peroxide + Reduced thioredoxin -> 2 H2O + Oxidized thioredoxin  (cytosol)
   Genes: WP_090829220.1 and WP_090829490.1
Subsystem: Cofactor and Prosthetic Group Metabolism

1. Tryptophan transaminase, EC 2.6.1.27
   2-Oxoglutarate + L-Tryptophan <-> L-Glutamate + Indolepyruvate  (cytosol)
   Genes: WP_090828202.1 or WP_090828770.1
Subsystem: Tryptophan metabolism

1. Urease, EC 3.5.1.5
   2 H+ + H2O + Urea -> CO2 + 2 Ammonium  (cytosol)
   Genes: (WP_090827054.1 and WP_090827056.1 and WP_090827679.1) or (WP_090827054.1 and WP_090827056.1 and WP_090827058.1 and WP_090827060.1 and WP_090827062.1 and WP_090827677.1 and WP_090827679.1)
Subsystem: UREA CYCLE